Organism: Calocera viscosa TUFC12733. Proteins placed by automatic annotation (unreviewed entries).

Sub-pathway: L-alanine and anthranilate from L-kynurenine
Step 1 of 1: kynureninase (EC 3.7.1.3). Genes: BNA5 (CALVIDRAFT_551713, A0A167FX50)
  L-kynurenine + H2O = anthranilate + L-alanine + H(+) [RHEA:16813]
  3-hydroxy-L-kynurenine + H2O = 3-hydroxyanthranilate + L-alanine + H(+) [RHEA:25143]

Pathway: L-kynurenine degradation (amino-acid degradation) in Calocera viscosa TUFC12733.
